# Biotin metabolism - Pelagibacterium flavum
KEGG pathway pem00780
Organism: Pelagibacterium flavum (Prokaryotes > Bacteria > Alphaproteobacteria > Pelagibacterium)
Genes are placed on KEGG's reference pathway by orthology. The organism may not use every step.
Class: Metabolism > Metabolism of cofactors and vitamins

[Pimeloyl-ACP biosynthesis, BioC-BioH pathway, malonyl-ACP => pimeloyl-ACP (module M00572, partly present)]
Step 1: Malonyl-[acyl-carrier protein] => Malonyl-[acp] methyl ester. Reaction R09543. No gene is listed for this step.
Step 2: Malonyl-[acp] methyl ester => 3-Ketoglutaryl-[acp] methyl ester. Malonyl-[acp] methyl ester + Malonyl-[acyl-carrier protein] <=> 3-Ketoglutaryl-[acp] methyl ester + CO2 + Acyl-carrier protein (R10115, EC 2.3.1.179, 2.3.1.41). Catalysed by 3-oxoacyl-[acyl-carrier-protein] synthase I: fabB (OF122_19605); 3-oxoacyl-[acyl-carrier-protein] synthase II: fabF (OF122_08465), fabF (OF122_13395).
Step 3: 3-Ketoglutaryl-[acp] methyl ester => 3-Hydroxyglutaryl-[acp] methyl ester. 3-Ketoglutaryl-[acp] methyl ester + NADPH + H+ <=> 3-Hydroxyglutaryl-[acp] methyl ester + NADP+ (R10116, EC 1.1.1.100). Catalysed by 3-oxoacyl-[acyl-carrier protein] reductase: fabG (OF122_13405).
Step 4: 3-Hydroxyglutaryl-[acp] methyl ester => Enoylglutaryl-[acp] methyl ester. 3-Hydroxyglutaryl-[acp] methyl ester <=> Enoylglutaryl-[acp] methyl ester + H2O (R10117, EC 4.2.1.59). Catalysed by 3-hydroxyacyl-[acyl-carrier-protein] dehydratase: fabZ (OF122_11025).
Step 5: Enoylglutaryl-[acp] methyl ester => Glutaryl-[acp] methyl ester. Enoylglutaryl-[acp] methyl ester + NADPH + H+ <=> Glutaryl-[acp] methyl ester + NADP+ (R10118, EC 1.3.1.10). Catalysed by enoyl-[acyl-carrier protein] reductase I: fabI (OF122_15485).
Step 6: Glutaryl-[acp] methyl ester => 3-Ketopimeloyl-[acp] methyl ester. Glutaryl-[acp] methyl ester + Malonyl-[acyl-carrier protein] <=> 3-Ketopimeloyl-[acp] methyl ester + CO2 + Acyl-carrier protein (R10119, EC 2.3.1.179, 2.3.1.41). Catalysed by 3-oxoacyl-[acyl-carrier-protein] synthase I: fabB; 3-oxoacyl-[acyl-carrier-protein] synthase II: fabF.
Step 7: 3-Ketopimeloyl-[acp] methyl ester => 3-Hydroxypimeloyl-[acp] methyl ester. 3-Ketopimeloyl-[acp] methyl ester + NADPH + H+ <=> 3-Hydroxypimeloyl-[acp] methyl ester + NADP+ (R10120, EC 1.1.1.100). Catalysed by 3-oxoacyl-[acyl-carrier protein] reductase: fabG.
Step 8: 3-Hydroxypimeloyl-[acp] methyl ester => Enoylpimeloyl-[acp] methyl ester. 3-Hydroxypimeloyl-[acp] methyl ester <=> Enoylpimeloyl-[acp] methyl ester + H2O (R10121, EC 4.2.1.59). Catalysed by 3-hydroxyacyl-[acyl-carrier-protein] dehydratase: fabZ.
Step 9: Enoylpimeloyl-[acp] methyl ester => Pimeloyl-[acyl-carrier protein] methyl ester. Enoylpimeloyl-[acp] methyl ester + NADPH + H+ <=> Pimeloyl-[acyl-carrier protein] methyl ester + NADP+ (R10122, EC 1.3.1.10). Catalysed by enoyl-[acyl-carrier protein] reductase I: fabI.
Step 10: Pimeloyl-[acyl-carrier protein] methyl ester => Pimeloyl-[acyl-carrier protein]. Reaction R09725. No gene is listed for this step.

[Further reactions]
- Biotin => Biotinyl-5'-AMP. ATP + Biotin <=> Diphosphate + Biotinyl-5'-AMP (R01074, EC 6.3.4.15). Catalysed by BirA family transcriptional regulator, biotin operon repressor / biotin---[acetyl-CoA-carboxylase] ligase: OF122_11105.
- Biotinyl-5'-AMP => Holo-[carboxylase]. Biotinyl-5'-AMP + Apo-[carboxylase] <=> AMP + Holo-[carboxylase] (R05145, EC 6.3.4.15). Catalysed by BirA family transcriptional regulator, biotin operon repressor / biotin---[acetyl-CoA-carboxylase] ligase: OF122_11105.
